RNA biosynthesis > RNA polymerase II-dependent transcription > RNA polymerase-II assembly and nuclear import
Beta vulgaris subsp. vulgaris, MapMan bin assignment (MapMan store resource 534)

Identifier: 15.3.1
Parent bin: RNA biosynthesis > RNA polymerase II-dependent transcription
Child terms with annotated genes: RNA biosynthesis > RNA polymerase II-dependent transcription > RNA polymerase-II assembly and nuclear import > assembly factor (RPAP3) (3); RNA biosynthesis > RNA polymerase II-dependent transcription > RNA polymerase-II assembly and nuclear import > nuclear import factor (RIMA) (1); RNA biosynthesis > RNA polymerase II-dependent transcription > RNA polymerase-II assembly and nuclear import > nuclear import factor (GPN1/QQT2) (1); RNA biosynthesis > RNA polymerase II-dependent transcription > RNA polymerase-II assembly and nuclear import > nuclear import factor (GPN2/QQT1) (1); RNA biosynthesis > RNA polymerase II-dependent transcription > RNA polymerase-II assembly and nuclear import > nuclear import factor (GPN3) (1)

RNA biosynthesis > RNA polymerase II-dependent transcription > RNA polymerase-II assembly and nuclear import > assembly factor (RPAP3) (3):
bv1_012680_jnor, bv4_080490_zeag, bv8_191420_wixg

RNA biosynthesis > RNA polymerase II-dependent transcription > RNA polymerase-II assembly and nuclear import > nuclear import factor (RIMA) (1):
- bv4_079750_pozh

RNA biosynthesis > RNA polymerase II-dependent transcription > RNA polymerase-II assembly and nuclear import > nuclear import factor (GPN1/QQT2) (1):
bv7_170340_suan

RNA biosynthesis > RNA polymerase II-dependent transcription > RNA polymerase-II assembly and nuclear import > nuclear import factor (GPN2/QQT1) (1):
bv1_015010_jfmx

RNA biosynthesis > RNA polymerase II-dependent transcription > RNA polymerase-II assembly and nuclear import > nuclear import factor (GPN3) (1):
- bv6_145870_znnx
